Nat2
Organism: Mus musculus (translated from human by orthology)
Identifier: P50295
Protein name: Arylamine N-acetyltransferase 2

Regulation collected from pathway and interaction resources:
- Ar (Androgen receptor) induces transcription of Nat2 [SIGNOR, TRRUST, DoRothEA confidence D; PMID 17210686]
- Fos (Protein c-Fos) induces transcription of Nat2 [DoRothEA-A, HTRI, HTRIdb, PAZAR, DoRothEA confidence A; PMID 12946272]
- Hsf1 (Heat shock factor protein 1) induces transcription of Nat2 [ARACNe-GTEx, ExTRI, GEREDB, TRRUST, DoRothEA confidence A; PMID 20176657]
- Jun (Transcription factor Jun) induces transcription of Nat2 [DoRothEA-A, HTRI, HTRIdb, RegNetwork, TRED, DoRothEA confidence A; PMID 12946272]
- Nr3c1 (Glucocorticoid receptor) induces transcription of Nat2 [ExTRI, NTNU.Curated; PMID 22644701]
- Yy1 (Transcriptional repressor protein YY1) induces transcription of Nat2 [HTRI, HTRIdb, DoRothEA confidence D; PMID 12946272]